Pyridoxine 5'-phosphate biosynthesis in Cyclonatronum proteinivorum

Class: Cofactor biosynthesis. Proteins placed by automatic annotation (unreviewed entries).

Sub-pathway: pyridoxine 5'-phosphate from D-erythrose 4-phosphate
Step 3 of 5: phosphoserine transaminase (EC 2.6.1.52). Genes: serC (CYPRO_0753, A0A345UHT4)
  4-(phosphooxy)-L-threonine + 2-oxoglutarate = (R)-3-hydroxy-2-oxo-4-phosphooxybutanoate + L-glutamate [RHEA:16573]
  O-phospho-L-serine + 2-oxoglutarate = 3-phosphooxypyruvate + L-glutamate [RHEA:14329]
Step 5 of 5: pyridoxine 5'-phosphate synthase (EC 2.6.99.2). Genes: pdxJ (CYPRO_0610, A0A345UHE3)
  3-amino-2-oxopropyl phosphate + 1-deoxy-D-xylulose 5-phosphate = pyridoxine 5'-phosphate + phosphate + 2 H2O + H(+) [RHEA:15265]
